AGORA2 Bacteroides cellulosilyticus ERR2221108: Ubiquinone and other terpenoid-quinone biosynthesis
Organism: Bacteroides cellulosilyticus ERR2221108
14 reactions and 1 gene.

reaction | equation | compartment | EC | gene rule | PMID
Chorismate pyruvate lyase | chorismate → 4-hydroxybenzoate + Pyruvate | cytosol | 4.1.3.40 | - | -
Hydroxybenzoate octaprenyltransferase | 4-hydroxybenzoate + all-trans-Octaprenyl diphosphate → 3-Octaprenyl-4-hydroxybenzoate + Diphosphate | cytosol | 2.5.1.39 | - | -
Octaprenyl-hydroxybenzoate decarboxylase | 3-Octaprenyl-4-hydroxybenzoate + H+ → 2-Octaprenylphenol + CO2 | cytosol | 4.1.1.- | - | -
2-Octaprenylphenol hydroxylase (anaerobic) | 2-Octaprenylphenol + 2 ATP + 3 H2O + NAD+ → 2-Octaprenyl-6-hydroxyphenol + 2 ADP + 3 H+ + NADH + 2 phosphate | cytosol | - | - | -
2-octaprenyl-6-hydroxyphenol methylase | 2-Octaprenyl-6-hydroxyphenol + S-Adenosyl-L-methionine → 2-Octaprenyl-6-methoxyphenol + S-Adenosyl-L-homocysteine + H+ | cytosol | 2.1.1.222, 2.1.1.64 | ERR2221108.contigs.RAST.CDS.1953 | -
2-octaprenyl-6-methoxyphenol hydroxylase (anaerobic) | 2-Octaprenyl-6-methoxyphenol + 2 ATP + 3 H2O + NAD+ → 2-Octaprenyl-6-methoxy-1,4-benzoquinol + 2 ADP + 3 H+ + NADH + 2 phosphate | cytosol | 1.14.13.- | - | -
2-Octaprenyl-6-methoxy-benzoquinol methylase | 2-Octaprenyl-6-methoxy-1,4-benzoquinol + S-Adenosyl-L-methionine → 2-Octaprenyl-3-methyl-6-methoxy- 1,4-benzoquinol + S-Adenosyl-L-homocysteine + H+ | cytosol | 2.1.1.201 | - | -
2-Octaprenyl-3-methyl-6-methoxy-1,4-benzoquinol hydroxylase (anaerobic) | 2-Octaprenyl-3-methyl-6-methoxy- 1,4-benzoquinol + 2 ATP + 3 H2O + NAD+ → 2-Octaprenyl-3-methyl-5-hydroxy-6-methoxy-1,4-benzoquinol + 2 ADP + 3 H+ + NADH + 2 phosphate | cytosol | 1.14.13.- | - | -
3-Dimethylubiquinonol 3-methyltransferase | 2-Octaprenyl-3-methyl-5-hydroxy-6-methoxy-1,4-benzoquinol + S-Adenosyl-L-methionine → S-Adenosyl-L-homocysteine + H+ + Ubiquinol-8 | cytosol | 2.1.1.64 | - | -
S-adenosylmethione:2-demthylmenaquinone methyltransferase (menaquinone 7), reversed | S-Adenosyl-L-homocysteine + H+ + Menaquinone 7 → 2-Demethylmenaquinone 7 + S-Adenosyl-L-methionine | cytosol | 2.1.1.163 | - | -
1,4-dihydroxy-2-naphthoate polyprenyltransferase | 2-Demethylmenaquinone 7 + CO2 + NADH + Diphosphate → 1,4-Dihydroxy-2-naphthoate + all-trans-Heptaprenyl diphosphate + NAD+ | cytosol | 2.5.1.74 | - | -
1,4-dihydroxy-2-naphthoate octaprenyltransferase | 1,4-Dihydroxy-2-naphthoate + H+ + all-trans-Octaprenyl diphosphate → 2-Demethylmenaquinol 8 + CO2 + Diphosphate | cytosol | 2.5.1.74 | - | -
S-adenosylmethione:2-demthylmenaquinole methyltransferase (menaquinone 8) | 2-Demethylmenaquinol 8 + S-Adenosyl-L-methionine → S-Adenosyl-L-homocysteine + H+ + Menaquinol 8 | cytosol | 2.1.1.163 | - | -
3-demethylubiquinone-9 3-o-methyltransferase | S-Adenosyl-L-methionine + 2-Octaprenyl-3-methyl-5-hydroxy-6-methoxy-1,4-benzoquinone ⇌ S-Adenosyl-L-homocysteine + Ubiquinone-8 | cytosol | 2.1.1.64 | ERR2221108.contigs.RAST.CDS.1953 | -